S-adenosyl-L-methionine biosynthesis in Enterococcus rotai

Class: Amino-acid biosynthesis. Proteins placed by automatic annotation (unreviewed entries).

Sub-pathway: S-adenosyl-L-methionine from L-methionine
Step 1 of 1: methionine adenosyltransferase (EC 2.5.1.6). Genes: metK (ATZ35_07730, A0A0U2XAD3)
  L-methionine + ATP + H2O = S-adenosyl-L-methionine + phosphate + diphosphate [RHEA:21080]
